CTP biosynthesis via de novo pathway in Streptococcus vicugnae

Class: Pyrimidine metabolism. Proteins placed by automatic annotation (unreviewed entries).

Sub-pathway: UDP from UMP (UMPK route)
Step 1 of 1: UMP kinase (EC 2.7.4.22). Genes: pyrH (E0E04_06530, A0A4R5G430)
  UMP + ATP = UDP + ADP [RHEA:24400]

Sub-pathway: CTP from UDP
Step 2 of 2: CTP synthase (glutamine hydrolyzing) (EC 6.3.4.2). Genes: pyrG (E0E04_00655, A0A4R5G7U0)
  UTP + L-glutamine + ATP + H2O = CTP + L-glutamate + ADP + phosphate + 2 H(+) [RHEA:26426]
  L-glutamine + H2O = L-glutamate + NH4(+) [RHEA:15889]
  UTP + NH4(+) + ATP = CTP + ADP + phosphate + 2 H(+) [RHEA:16597]
